# cell wall degradation

Organism: Eucalyptus grandis
Source: MapMan bin assignment (MapMan 3, Phytozome 201)

Genes assigned to this bin (1):
- galacturonate

Identifier: 10.2.1007
Parent bin: cell wall > cellulose synthesis
